Amino Acid Metabolism in Pontibaca methylaminivorans DSM 21219
Subsystem of EMBL GEMs Pontibaca methylaminivorans DSM 21219, a genome-scale metabolic model of Pontibaca methylaminivorans DSM 21219. It holds 5 reactions and 5 genes.
The model file names no subsystems; reactions are grouped by the subsystem or pathway that their identifiers have in BiGG, VMH, KEGG or MetaCyc, so a group may be only a fragment of its pathway.

reaction | equation | compartment | EC | gene rule | PMID
L-alanine dehydrogenase | L-Alanine + H2O + NAD+ => H+ + NADH + Ammonium + Pyruvate | cytosol | 1.4.1.1 | WP_076650382.1 | -
Carboxyspermidine dehydrogenase | L-Aspartate 4-semialdehyde + H+ + NADPH + Putrescine => H2O + NADP+ + Carboxyspermidine | cytosol | 1.5.1.43 | WP_076648503.1 | -
Carboxynorspermidine decarboxylase | H+ + Carboxyspermidine => CO2 + Spermidine | cytosol | 4.1.1.96 | WP_076648505.1 | -
Ornithine transacetylase | N2-Acetyl-L-ornithine + L-Glutamate <=> N-Acetyl-L-glutamate + Ornithine | cytosol | 2.3.1.35 | WP_076648784.1 or WP_076649676.1 | -
Phosphoserine:homoserine phosphotransferase | L-Homoserine + O-Phospho-L-serine => O-Phospho-L-homoserine + L-Serine | cytosol | - | - | -

Genes: WP_076650382.1, WP_076648505.1, WP_076648503.1, WP_076648784.1, WP_076649676.1